Path2Models BMID000000141109: Benzoxazinoid biosynthesis
Organism: Sulcia muelleri (strain DMIN)
1 reaction and 3 genes.
The model assigns no subsystems; reactions are grouped by the KEGG pathway of their KEGG reaction, so a group may be only a fragment of its pathway. Arrows are two-way because the pipeline did not curate directions.

- indole + D-glyceraldehyde 3-phosphate ⇌ (1S,2R)-1-C-(indol-3-yl)glycerol 3-phosphate(2-) in the intracellular. (1S,2R)-1-C-(indol-3-yl)glycerol 3-phosphate D-glyceraldehyde-3-phosphate-lyase (EC 4.1.2.8, 4.2.1.20), encoded by DMIN_01170 or MetaCyc_GH69_117_MONOMER or MetaCyc_GH69_118_MONOMER.

Genes: DMIN_01170, MetaCyc_GH69_117_MONOMER, MetaCyc_GH69_118_MONOMER